Proteasome - Penicillium rubens
KEGG pathway pcs03050
Organism: Penicillium rubens (Eukaryotes > Fungi > Ascomycetes > Eurotiomycetes)
Derived from the reference map by orthology, which does not show that the pathway is active here.
Class: Genetic Information Processing > Folding, sorting and degradation

Genes
* N7525_009543: uncharacterized protein [K02725; EC 3.4.25.1]
* N7525_008600: uncharacterized protein [K02726; EC 3.4.25.1]
* N7525_000115: Proteasome A-type subunit [K02727; EC 3.4.25.1]
* N7525_001718: uncharacterized protein [K02728; EC 3.4.25.1]
* N7525_009973: uncharacterized protein [K02729; EC 3.4.25.1]
* N7525_003225: uncharacterized protein [K02730; EC 3.4.25.1]
* N7525_008029: uncharacterized protein [K02731; EC 3.4.25.1]
* N7525_000124: uncharacterized protein [K02732; EC 3.4.25.1]
* N7525_004475: uncharacterized protein [K02735; EC 3.4.25.1]
* N7525_000127: uncharacterized protein [K02736; EC 3.4.25.1]
* N7525_005445: uncharacterized protein [K02737; EC 3.4.25.1]
* N7525_007498: Peptidase T1A proteasome beta-subunit [K02738; EC 3.4.25.1]
* N7525_001545: uncharacterized protein [K02739; EC 3.4.25.1]
* N7525_007151: uncharacterized protein [K03028]
* N7525_010983: uncharacterized protein [K03032]
* N7525_009213: uncharacterized protein [K03033]
* N7525_002012: uncharacterized protein [K03038]
* N7525_009018: uncharacterized protein [K03061]
* N7525_000173: uncharacterized protein [K03064]
* N7525_003587: uncharacterized protein [K03066]
* N7525_003283: uncharacterized protein [K06691]
* N7525_005615: uncharacterized protein [K06699]
* N7525_011147: uncharacterized protein [K10881]
* N7525_007614: uncharacterized protein [K11599]
